Aeromonas_bestiarum_S12_bc12_testmultiplegenomes (TheMEMOLab/SalmonMicrobialGenomeAtlas_SMGA): Cysteine and methionine metabolism
Organism: Aeromonas bestiarum
21 reactions and 20 genes.
The model file names no subsystems; reactions are grouped by the subsystem or pathway that their identifiers have in BiGG, VMH, KEGG or MetaCyc, so a group may be only a fragment of its pathway.

reaction | equation | compartment | EC | gene rule | PMID
S Adenosyl L homocysteine hydrolase | H2O + S-Adenosyl-L-homocysteine <-> Adenosine + L-Homocysteine | cytosol | 3.3.1.1 | Aeromonas_bestiarum_S12_bc12__testmultiplegenomes.RAST.CDS.2725 | -
5 Methyltetrahydrofolate L homocysteine S methyltransferase | L-Homocysteine + 5-Methyltetrahydrofolate <-> L-Methionine + 5,6,7,8-Tetrahydrofolate | cytosol | 2.1.1.13 | Aeromonas_bestiarum_S12_bc12__testmultiplegenomes.RAST.CDS.4071 | -
ATP L methionine S adenosyltransferase | ATP + H2O + L-Methionine -> H+ + Phosphate + Diphosphate + S-Adenosyl-L-methionine | cytosol | 2.5.1.6 | Aeromonas_bestiarum_S12_bc12__testmultiplegenomes.RAST.CDS.1131 | -
L methionine methanethiol lyase deaminating2 oxobutanoate forming | H2O + L-Methionine <-> Ammonium + 2-Oxobutanoate + Methanethiol | cytosol | 4.4.1.11 | Aeromonas_bestiarum_S12_bc12__testmultiplegenomes.RAST.CDS.1908 | -
5 Methyltetrahydropteroyltri L glutamate L homocysteine S methyltransferase | L-Homocysteine + 5mthglu <-> L-Methionine + thglu | cytosol | 2.1.1.14 | Aeromonas_bestiarum_S12_bc12__testmultiplegenomes.RAST.CDS.1917 | -
L methionine oxidized thioredoxin S oxidoreductase | H2O + L-Methionine + Oxidized thioredoxin <-> Reduced thioredoxin + L-Methionine Sulfoxide | cytosol | 1.8.4.13, 1.8.4.14 | (Aeromonas_bestiarum_S12_bc12__testmultiplegenomes.RAST.CDS.2791 or Aeromonas_bestiarum_S12_bc12__testmultiplegenomes.RAST.CDS.1760) or Aeromonas_bestiarum_S12_bc12__testmultiplegenomes.RAST.CDS.2104 | -
O acetyl L homoserine acetate lyase L homocysteine forming | O Acetyl L homoserine + Thiosulfate + Reduced thioredoxin -> H+ + L-Homocysteine + Acetate + Sulfite + Oxidized thioredoxin | cytosol | - | Aeromonas_bestiarum_S12_bc12__testmultiplegenomes.RAST.CDS.3992 | -
O3 Acetyl L serine acetate lyase adding hydrogen sulfide | O-Acetyl-L-serine + Thiosulfate <-> H+ + Acetate + S-Sulfo-L-cysteine | cytosol | 2.5.1.47, 2.5.1.48 | Aeromonas_bestiarum_S12_bc12__testmultiplegenomes.RAST.CDS.2836 | -
O Acetyl L homoserine succinate lyase adding cysteine | L-Cysteine + O Acetyl L homoserine <-> H+ + Acetate + L-Cystathionine | cytosol | 2.5.1.48 | Aeromonas_bestiarum_S12_bc12__testmultiplegenomes.RAST.CDS.3898 | -
RXN 721d | L-Cysteine + O Acetyl L homoserine <-> H+ + Acetate + L-Cystathionine | cytosol | - | Aeromonas_bestiarum_S12_bc12__testmultiplegenomes.RAST.CDS.3898 | -
O Succinyl L homoserine succinate lyase adding cysteine | L-Cysteine + O-Succinyl-L-homoserine <-> H+ + Succinate + L-Cystathionine | cytosol | 2.5.1.48, 4.2.99.9 | Aeromonas_bestiarum_S12_bc12__testmultiplegenomes.RAST.CDS.3898 or Aeromonas_bestiarum_S12_bc12__testmultiplegenomes.RAST.CDS.3992 | -
S Adenosyl L homocysteine homocysteinylribohydrolase | H2O + S-Adenosyl-L-homocysteine <-> Adenine + S-Ribosyl-L-homocysteine | cytosol | 3.2.2.9 | Aeromonas_bestiarum_S12_bc12__testmultiplegenomes.RAST.CDS.2598 | -
Methylthioadenosine methylthioribohydrolase | H2O + 5-Methylthioadenosine <-> Adenine + 5-Methylthio-D-ribose | cytosol | 3.2.2.16, 3.2.2.9 | Aeromonas_bestiarum_S12_bc12__testmultiplegenomes.RAST.CDS.2598 and Aeromonas_bestiarum_S12_bc12__testmultiplegenomes.RAST.CDS.2598 | -
acetyl CoA L serine O acetyltransferase | Acetyl-CoA + L-Serine -> Coenzyme A + O-Acetyl-L-serine | cytosol | 2.3.1.30 | Aeromonas_bestiarum_S12_bc12__testmultiplegenomes.RAST.CDS.4311 | -
O3 acetyl L serine hydrogen sulfide 2 amino 2 carboxyethyltransferase | O-Acetyl-L-serine + Hydrogen sulfide -> Acetate + L-Cysteine | cytosol | 2.5.1.47, 2.5.1.65 | Aeromonas_bestiarum_S12_bc12__testmultiplegenomes.RAST.CDS.2836 or Aeromonas_bestiarum_S12_bc12__testmultiplegenomes.RAST.CDS.1221 | -
L Cysteine 2 oxoglutarate aminotransferase | 2-Oxoglutarate + L-Cysteine <-> L-Glutamate + Mercaptopyruvate | cytosol | 2.6.1.1, 2.6.1.3 | Aeromonas_bestiarum_S12_bc12__testmultiplegenomes.RAST.CDS.1478 or Aeromonas_bestiarum_S12_bc12__testmultiplegenomes.RAST.CDS.642 or Aeromonas_bestiarum_S12_bc12__testmultiplegenomes.RAST.CDS.3889 | -
O acetyl L homoserine hydrogen sulfide S 3 amino 3 carboxypropyltransferase | Hydrogen sulfide + O Acetyl L homoserine -> L-Homocysteine + Acetate | cytosol | 2.5.1.49, 4.2.99.10 | Aeromonas_bestiarum_S12_bc12__testmultiplegenomes.RAST.CDS.3992 | -
Succinyl CoA L homoserine O succinyltransferase | Succinyl-CoA + L-Homoserine -> Coenzyme A + O-Succinyl-L-homoserine | cytosol | 2.3.1.46 | Aeromonas_bestiarum_S12_bc12__testmultiplegenomes.RAST.CDS.4009 | -
O Succinyl L homoserine succinate lyase deaminating 2 oxobutanoate forming | H2O + O-Succinyl-L-homoserine -> H+ + Ammonium + Succinate + 2-Oxobutanoate | cytosol | 2.5.1.48, 4.3.1.- | Aeromonas_bestiarum_S12_bc12__testmultiplegenomes.RAST.CDS.3898 | -
O4 succinyl L homoserine hydrogen sulfide S 3 amino 3 carboxypropyltransferase | Hydrogen sulfide + O-Succinyl-L-homoserine -> L-Homocysteine + Succinate | cytosol | 2.5.1.-, 2.5.1.48 | Aeromonas_bestiarum_S12_bc12__testmultiplegenomes.RAST.CDS.3898 or Aeromonas_bestiarum_S12_bc12__testmultiplegenomes.RAST.CDS.3992 | -
S adenosylmethioninamine putrescine 3 aminopropyltransferase | Putrescine + S-Adenosylmethioninamine -> H+ + 5-Methylthioadenosine + Spermidine | cytosol | 2.5.1.16 | Aeromonas_bestiarum_S12_bc12__testmultiplegenomes.RAST.CDS.1600 or Aeromonas_bestiarum_S12_bc12__testmultiplegenomes.RAST.CDS.4226 | -

Genes: Aeromonas_bestiarum_S12_bc12__testmultiplegenomes.RAST.CDS.1131, Aeromonas_bestiarum_S12_bc12__testmultiplegenomes.RAST.CDS.2725, Aeromonas_bestiarum_S12_bc12__testmultiplegenomes.RAST.CDS.2598, Aeromonas_bestiarum_S12_bc12__testmultiplegenomes.RAST.CDS.4311, Aeromonas_bestiarum_S12_bc12__testmultiplegenomes.RAST.CDS.1908, Aeromonas_bestiarum_S12_bc12__testmultiplegenomes.RAST.CDS.1478, Aeromonas_bestiarum_S12_bc12__testmultiplegenomes.RAST.CDS.642, Aeromonas_bestiarum_S12_bc12__testmultiplegenomes.RAST.CDS.3889, Aeromonas_bestiarum_S12_bc12__testmultiplegenomes.RAST.CDS.2836, Aeromonas_bestiarum_S12_bc12__testmultiplegenomes.RAST.CDS.1221, Aeromonas_bestiarum_S12_bc12__testmultiplegenomes.RAST.CDS.4071, Aeromonas_bestiarum_S12_bc12__testmultiplegenomes.RAST.CDS.3898, Aeromonas_bestiarum_S12_bc12__testmultiplegenomes.RAST.CDS.3992, Aeromonas_bestiarum_S12_bc12__testmultiplegenomes.RAST.CDS.4009, Aeromonas_bestiarum_S12_bc12__testmultiplegenomes.RAST.CDS.1600, Aeromonas_bestiarum_S12_bc12__testmultiplegenomes.RAST.CDS.4226, Aeromonas_bestiarum_S12_bc12__testmultiplegenomes.RAST.CDS.1917, Aeromonas_bestiarum_S12_bc12__testmultiplegenomes.RAST.CDS.2791, Aeromonas_bestiarum_S12_bc12__testmultiplegenomes.RAST.CDS.1760, Aeromonas_bestiarum_S12_bc12__testmultiplegenomes.RAST.CDS.2104